NAD(+) biosynthesis in Marihabitans asiaticum

Class: Cofactor biosynthesis. Proteins placed by automatic annotation (unreviewed entries).

Sub-pathway: nicotinate D-ribonucleotide from nicotinate
Step 1 of 1: nicotinate phosphoribosyltransferase (EC 6.3.4.21). Genes: FB557_2432 (A0A560W841)
  5-phospho-alpha-D-ribose 1-diphosphate + nicotinate + ATP + H2O = nicotinate beta-D-ribonucleotide + ADP + phosphate + diphosphate [RHEA:36163]

Sub-pathway: deamido-NAD(+) from nicotinate D-ribonucleotide
Step 1 of 1: nicotinate-nucleotide adenylyltransferase (EC 2.7.7.18). Genes: nadD (FB557_1833, A0A560W9X1)
  nicotinate beta-D-ribonucleotide + ATP + H(+) = deamido-NAD(+) + diphosphate [RHEA:22860]

Sub-pathway: NAD(+) from deamido-NAD(+) (L-Gln route)
Step 1 of 1: NAD(+) synthase (glutamine-hydrolyzing) (EC 6.3.5.1). Genes: nadE (FB557_1545, A0A560WER0)
  deamido-NAD(+) + L-glutamine + ATP + H2O = L-glutamate + AMP + diphosphate + NAD(+) + H(+) [RHEA:24384]

Sub-pathway: quinolinate from L-kynurenine
Step 2 of 3: kynureninase (EC 3.7.1.3). Genes: FB557_1729 (A0A560W9U6)
  L-kynurenine + H2O = anthranilate + L-alanine + H(+) [RHEA:16813]
  3-hydroxy-L-kynurenine + H2O = 3-hydroxyanthranilate + L-alanine + H(+) [RHEA:25143]
